One subsystem of Gut microbiome atlas model msp_0851, a genome-scale metabolic model of unclassified Clostridiales Family XIII. Incertae Sedis (metagenomic species pangenome msp_0851): 3 reactions.
The model file names no subsystems; reactions are grouped by the subsystem or pathway that their identifiers have in BiGG, VMH, KEGG or MetaCyc, so a group may be only a fragment of its pathway.

reaction | equation | compartment | EC | gene rule | PMID
rxn07804 | 2 NADPH + 2 H+ + Trinitrotoluene → H2O + 2 NADP + 4-Hydroxylamino-2,6-dinitrotoluene | cytosol | 1.-.-.- | - | -
rxn07807 | 2 NADH + 2 H+ + Trinitrotoluene → H2O + 2 NAD + 4-Hydroxylamino-2,6-dinitrotoluene | cytosol | 1.-.-.- | - | -
rxn07832 | 2 NADH + 2 H+ + Trinitrotoluene ⇌ H2O + 2 NAD + 2-Hydroxylamino-4,6-dinitrotoluene | cytosol | 1.-.-.- | - | -

Subsystem: Nitrotoluene degradation